Organism: Oryza brachyantha
Source: MapMan bin assignment (PLAZA 5.0)

Genes assigned to this bin (1):
- LOC102701859 (probable NADH dehydrogenase [ubiquinone] 1 alpha subcomplex subunit 12)

MapMan bin: Cellular respiration > oxidative phosphorylation > NADH dehydrogenase complex > non-core modules > alpha subcomplex > component NDUFA12
Identifier: 2.4.1.4.1.9
Parent bin: Cellular respiration > oxidative phosphorylation > NADH dehydrogenase complex > non-core modules > alpha subcomplex
